Polyamine metabolism > polyamine degradation > FAD-dependent polyamine oxidase activities
Brassica oleracea, MapMan bin assignment (PLAZA 5.0)

Identifier: 8.5.2
Parent bin: Polyamine metabolism > polyamine degradation
Child terms with annotated genes: Polyamine metabolism > polyamine degradation > FAD-dependent polyamine oxidase activities > cytosolic polyamine oxidase (PAO1) (1); Polyamine metabolism > polyamine degradation > FAD-dependent polyamine oxidase activities > peroxisomal polyamine oxidase (PAO2/3/4) (5); Polyamine metabolism > polyamine degradation > FAD-dependent polyamine oxidase activities > polyamine oxidase (PAO5) (2)

Polyamine metabolism > polyamine degradation > FAD-dependent polyamine oxidase activities > cytosolic polyamine oxidase (PAO1) (1):
- BolC3t13214H

Polyamine metabolism > polyamine degradation > FAD-dependent polyamine oxidase activities > peroxisomal polyamine oxidase (PAO2/3/4) (5):
BolC2t08301H, BolC3t15218H, BolC4t22048H, BolC4t28503H, BolC6t37748H

Polyamine metabolism > polyamine degradation > FAD-dependent polyamine oxidase activities > polyamine oxidase (PAO5) (2):
- BolC1t00935H
- BolC7t46178H
